Monobactam biosynthesis - Alysiella filiformis
KEGG pathway aff00261
Organism: Alysiella filiformis (Prokaryotes > Bacteria > Betaproteobacteria > Alysiella)
Genes are placed on KEGG's reference pathway by orthology. The organism may not use every step.
Class: Metabolism > Biosynthesis of other secondary metabolites

Reactions
L-Aspartate => 4-Phospho-L-aspartate. ATP + L-Aspartate <=> ADP + 4-Phospho-L-aspartate (R00480, EC 2.7.2.4). Catalysed by aspartate kinase: H3L97_08025.
Pyruvate + L-Aspartate 4-semialdehyde => (2S,4S)-4-Hydroxy-2,3,4,5-tetrahydrodipicolinate. L-Aspartate 4-semialdehyde + Pyruvate <=> (2S,4S)-4-Hydroxy-2,3,4,5-tetrahydrodipicolinate + H2O (R10147, EC 4.3.3.7). Catalysed by 4-hydroxy-tetrahydrodipicolinate synthase: H3L97_09665.
(2S,4S)-4-Hydroxy-2,3,4,5-tetrahydrodipicolinate => 2,3,4,5-Tetrahydrodipicolinate. 2,3,4,5-Tetrahydrodipicolinate + NAD+ + H2O <=> (2S,4S)-4-Hydroxy-2,3,4,5-tetrahydrodipicolinate + NADH + H+ (R04198, EC 1.17.1.8). Catalysed by 4-hydroxy-tetrahydrodipicolinate reductase: dapB (H3L97_00875).
(2S,4S)-4-Hydroxy-2,3,4,5-tetrahydrodipicolinate => 2,3,4,5-Tetrahydrodipicolinate. 2,3,4,5-Tetrahydrodipicolinate + NADP+ + H2O <=> (2S,4S)-4-Hydroxy-2,3,4,5-tetrahydrodipicolinate + NADPH + H+ (R04199, EC 1.17.1.8). Catalysed by 4-hydroxy-tetrahydrodipicolinate reductase: dapB.

Other genes on the map
asd (H3L97_03235): aspartate-semialdehyde dehydrogenase [K00133; EC 1.2.1.11]
